Coenzyme A biosynthesis in Sporanaerobacter acetigenes DSM 13106

Class: Cofactor biosynthesis. Proteins placed by automatic annotation (unreviewed entries).

Sub-pathway: CoA from (R)-pantothenate
Step 1 of 5: pantothenate kinase (EC 2.7.1.33). Genes: coaX (SAMN02745180_02031, A0A1M5Y6J2)
  (R)-pantothenate + ATP = (R)-4'-phosphopantothenate + ADP + H(+) [RHEA:16373]
Step 3 of 5: phosphopantothenoylcysteine decarboxylase (EC 4.1.1.36); phosphopantothenate--cysteine ligase (CTP) (EC 6.3.2.5). Genes: coaBC (SAMN02745180_01865, A0A1M5XWR9)
  N-[(R)-4-phosphopantothenoyl]-L-cysteine + H(+) = (R)-4'-phosphopantetheine + CO2 [RHEA:16793]
  (R)-4'-phosphopantothenate + L-cysteine + CTP = N-[(R)-4-phosphopantothenoyl]-L-cysteine + CMP + diphosphate + H(+) [RHEA:19397]
Step 4 of 5: pantetheine-phosphate adenylyltransferase (EC 2.7.7.3). Genes: coaD (SAMN02745180_01885, A0A1M5XXN3)
  (R)-4'-phosphopantetheine + ATP + H(+) = 3'-dephospho-CoA + diphosphate [RHEA:19801]
Step 5 of 5: dephospho-CoA kinase (EC 2.7.1.24). Genes: coaE (SAMN02745180_00826, A0A1M5UZ51)
  3'-dephospho-CoA + ATP = ADP + CoA + H(+) [RHEA:18245]
